A KEGG organism pathway
Organism: Myxococcus landrumensis (Prokaryotes > Bacteria > Myxococcota > Myxococcus)
The steps and any description are KEGG's general ones. This genome's genes are matched to them by orthology.
Only part of this genome's gene assignments is listed here.

## Reactions
- Hydrogen selenide => Selenophosphoric acid. ATP + Hydrogen selenide + H2O <=> AMP + Selenophosphoric acid + Orthophosphate (R03595, EC 2.7.9.3). Catalysed by selenide, water dikinase: selD (JY572_15270).
- L-Seryl-tRNA(Sec) + Selenophosphoric acid => L-Selenocysteinyl-tRNA(Sec). L-Seryl-tRNA(Sec) + Selenophosphoric acid <=> L-Selenocysteinyl-tRNA(Sec) + Orthophosphate (R08219, EC 2.9.1.1). Catalysed by L-seryl-tRNA(Ser) seleniumtransferase: selA (JY572_03795).
- Selenate => Adenylyl selenate. ATP + Selenate <=> Diphosphate + Adenylyl selenate (R04929, EC 2.7.7.4). Catalysed by sulfate adenylyltransferase subunit 2: cysD (JY572_04345), cysD (JY572_12955).
- Selenohomocysteine => L-Selenomethionine. Selenohomocysteine + 5-Methyltetrahydropteroyltri-L-glutamate <=> L-Selenomethionine + Tetrahydropteroyltri-L-glutamate (R09365, EC 2.1.1.13). Catalysed by 5-methyltetrahydrofolate--homocysteine methyltransferase: metH (JY572_15415).
- L-Selenomethionine => Selenomethionyl-tRNA(Met). ATP + L-Selenomethionine + tRNA(Met) <=> AMP + Diphosphate + Selenomethionyl-tRNA(Met) (R04773, EC 6.1.1.10). Catalysed by methionyl-tRNA synthetase: metG (JY572_10310).

Name of this pathway: Selenocompound metabolism - Myxococcus landrumensis
KEGG pathway mlan00450
Class: Metabolism > Metabolism of other amino acids
